Organism: Citrus clementina
Source: MapMan bin assignment (PLAZA 5.0)

Genes assigned to this bin (2):
- Ciclev10022688m.g
- LOC18041061 (sigma factor binding protein 1, chloroplastic)

MapMan bin: External stimuli response > pathogen > defense mechanisms > WRKY33-dependent plant immunity > WRKY33-activating protein (SIB)
Identifier: 26.9.3.3.2
Parent bin: External stimuli response > pathogen > defense mechanisms > WRKY33-dependent plant immunity
